Lipoprotein biosynthesis (N-acyl transfer) in Hafnia alvei FB1

Class: Protein modification. Proteins placed by automatic annotation (unreviewed entries).

Member: apolipoprotein N-acyltransferase (EC 2.3.1.269). Genes: lnt (AT03_06595, A0A097R044)
  N-terminal S-1,2-diacyl-sn-glyceryl-L-cysteinyl-[lipoprotein] + a glycerophospholipid = N-acyl-S-1,2-diacyl-sn-glyceryl-L-cysteinyl-[lipoprotein] + a 2-acyl-sn-glycero-3-phospholipid + H(+) [RHEA:48228]
